Pyridoxine 5'-phosphate biosynthesis in Pedionomus torquatus

Class: Cofactor biosynthesis. Proteins placed by automatic annotation (unreviewed entries).

Sub-pathway: pyridoxine 5'-phosphate from D-erythrose 4-phosphate
Step 3 of 5: phosphoserine transaminase (EC 2.6.1.52). Genes: Psat1 (PEDTOR_R09651, A0A7K6NDF1)
  O-phospho-L-serine + 2-oxoglutarate = 3-phosphooxypyruvate + L-glutamate [RHEA:14329]
